# Mismatch repair - Blastomonas sp. RAC04
KEGG pathway blas03430
Organism: Blastomonas sp. RAC04 (Prokaryotes > Bacteria > Alphaproteobacteria > Blastomonas)
The steps and any description are KEGG's general ones. This genome's genes are matched to them by orthology.
Class: Genetic Information Processing > Replication and repair

DNA mismatch repair (MMR) is a highly conserved biological pathway that plays a key role in maintaining genomic stability. MMR corrects DNA mismatches generated during DNA replication, thereby preventing mutations from becoming permanent in dividing cells. MMR also suppresses homologous recombination and was recently shown to play a role in DNA damage signaling. Defects in MMR are associated with genome-wide instability, predisposition to certain types of cancer including HNPCC, resistance to certain chemotherapeutic agents, and abnormalities in meiosis and sterility in mammalian systems. The Escherichia coli MMR pathway has been extensively studied and is well characterized. In E. coli, the mismatch-activated MutS-MutL-ATP complex licenses MutH to incise the nearest unmethylated GATC sequence. UvrD and an exonuclease generate a gap. This gap is filled by pol III and DNA ligase. The GATC sites are then methylated by Dam. Several human MMR proteins have been identified based on their homology to E. coli MMR proteins. These include human homologs of MutS and MutL. Although E. coli MutS and MutL proteins are homodimers, human MutS and MutL homologs are heterodimers. The role of hemimethylated dGATC sites as a signal for strand discrimination is not conserved from E. coli to human. Human MMR is presumed to be nick-directed in vivo, and is thought to discriminate daughter and template strands using a strand-specific nick.

## Genes
- mutS (BSY18_2278): DNA mismatch repair protein MutS [K03555]
- mutL (BSY18_1230): DNA mismatch repair MutL family protein [K03572]
- BSY18_2337: hypothetical protein [K03657; EC 5.6.2.4]
- BSY18_4174: hypothetical protein [K03657; EC 5.6.2.4]
- BSY18_3382: hypothetical protein [K01141; EC 3.1.11.1]
- xseA (BSY18_339): exodeoxyribonuclease VII, large subunit [K03601; EC 3.1.11.6]
- xseB (BSY18_2073): exodeoxyribonuclease VII, small subunit [K03602; EC 3.1.11.6]
- recJ (BSY18_1276): single-stranded-DNA-specific exonuclease RecJ [K07462; EC 3.1.-.-]
- ssb (BSY18_3374): single-stranded DNA-binding family protein [K03111]
- ssb (BSY18_3886): single-stranded DNA-binding family protein [K03111]
- dnaE (BSY18_618): DNA polymerase III, alpha subunit [K02337; EC 2.7.7.7]
- dnaN (BSY18_1408): DNA polymerase III, beta subunit [K02338; EC 2.7.7.7]
- dnaX (BSY18_951): DNA polymerase III, subunit gamma and tau [K02343; EC 2.7.7.7]
- BSY18_2183: DNA polymerase III, delta subunit [K02340; EC 2.7.7.7]
- BSY18_1065: ATPase associated with various cellular activities family protein [K02341; EC 2.7.7.7]
- dnaQ (BSY18_2993): DNA polymerase III, epsilon subunit [K02342; EC 2.7.7.7]
- BSY18_693: DNA polymerase III chi subunit, HolC family protein [K02339; EC 2.7.7.7]
- ligA (BSY18_2056): DNA ligase, NAD-dependent [K01972; EC 6.5.1.2]
